Fatty acid biosynthesis in Sodalis glossinidius str. 'morsitans'

Class: Lipid metabolism. Proteins placed by automatic annotation (unreviewed entries).

Member: enoyl-[acyl-carrier-protein] reductase (NADH) (EC 1.3.1.9). Genes: SG1513 (Q2NST7)
  a 2,3-saturated acyl-[ACP] + NAD(+) = a (2E)-enoyl-[ACP] + NADH + H(+) [RHEA:10240]
Member: 3-oxoacyl-[acyl-carrier-protein] reductase (EC 1.1.1.100). Genes: SG1060 (Q2NU40)
  a (3R)-hydroxyacyl-[ACP] + NADP(+) = a 3-oxoacyl-[ACP] + NADPH + H(+) [RHEA:17397]
Member: beta-ketoacyl-[acyl-carrier-protein] synthase I (EC 2.3.1.41). Genes: SG1623 (Q2NSH7)
  a fatty acyl-[ACP] + malonyl-[ACP] + H(+) = a 3-oxoacyl-[ACP] + holo-[ACP] + CO2 [RHEA:22836]
  (3Z)-decenoyl-[ACP] + malonyl-[ACP] + H(+) = 3-oxo-(5Z)-dodecenoyl-[ACP] + holo-[ACP] + CO2 [RHEA:54940]
Member: beta-ketoacyl-[acyl-carrier-protein] synthase I (EC 2.3.1.41); beta-ketoacyl-[acyl-carrier-protein] synthase II (EC 2.3.1.179). Genes: SG1062 (Q2NU38)
  a fatty acyl-[ACP] + malonyl-[ACP] + H(+) = a 3-oxoacyl-[ACP] + holo-[ACP] + CO2 [RHEA:22836]
  (9Z)-hexadecenoyl-[ACP] + malonyl-[ACP] + H(+) = 3-oxo-(11Z)-octadecenoyl-[ACP] + holo-[ACP] + CO2 [RHEA:55040]
Member: [acyl-carrier-protein] S-malonyltransferase (EC 2.3.1.39). Genes: SG1059 (Q2NU41)
  holo-[ACP] + malonyl-CoA = malonyl-[ACP] + CoA [RHEA:41792]
Other members. Genes: SG0153 (Q2NWP7)
